RNA processing > messenger ribonucleoparticle (mRNP) export > TREX/THO mRNP trafficking complex > THO subcomplex > component THOC7
Sequoiadendron giganteum, MapMan bin assignment (PLAZA 5.0)

Identifier: 16.10.1.1.6
Parent bin: RNA processing > messenger ribonucleoparticle (mRNP) export > TREX/THO mRNP trafficking complex > THO subcomplex

Genes assigned to this bin (1):
- SEGI_37847
